Target: Inpp5j
Organism: Rattus norvegicus (translated from human by orthology)
Identifier: Q9JMC1
Protein name: Phosphatidylinositol 4,5-bisphosphate 5-phosphatase A

Regulation collected from pathway and interaction resources:
Signalling regulators without a cited paper, each activates Inpp5j: A6HDW9, Inpp5a, Mapk1, Pik3ca, Pip5k1a, Plcb1, Plcg1, Pten [Cui2007, Wang]
Sp1 (Transcription factor Sp1) induces transcription of Inpp5j [ExTRI, TRRUST, DoRothEA confidence D; PMID 23443536]
Binding partners, no direction known: Plcd1 [Cui2007, Wang]; Tln1 [Cui2007, Wang]; Trim54 [HuRI, IntAct; PMID 25416956, 32296183]; Tub [Cui2007, Wang]; Vcl [Cui2007, Wang]